Organism: Mycoplana azooxidifex. Proteins placed by automatic annotation (unreviewed entries).

Member: ureidoglycolate lyase (EC 4.3.2.3). Genes: allA (GGQ64_004609, A0A7W6GLG0)
  (S)-ureidoglycolate = urea + glyoxylate [RHEA:11304]

Pathway: (S)-allantoin degradation (nitrogen metabolism) in Mycoplana azooxidifex.
